Exchange/demand reaction in Leptotrichia wadei F0279
Subsystem of AGORA2 Leptotrichia wadei F0279, a genome-scale metabolic model of Leptotrichia wadei F0279, version 2.01. It holds 108 reactions and 104 genes.
Reactions are grouped by the subsystem they have in other AGORA2 strains.

reaction | equation | compartment | EC | gene rule | PMID
Demand for ATP, Cytosolic | ATP + H2O => ADP + H+ + phosphate | cytoplasm | - | - | -
DNA replication | => DNA replication | cytoplasm | - | unknown gene and (HMPREF9015_RS02695 or HMPREF9015_RS01985) and HMPREF9015_RS05370 and HMPREF9015_RS03505 and unknown genes and HMPREF9015_RS05375 and unknown gene and HMPREF9015_RS05550 and HMPREF9015_RS00620 and HMPREF9015_RS08735 and unknown gene and HMPREF9015_RS02955 and HMPREF9015_RS06000 and HMPREF9015_RS06840 and HMPREF9015_RS02540 and HMPREF9015_RS07485 and HMPREF9015_RS05225 and HMPREF9015_RS02620 and HMPREF9015_RS05330 and unknown gene and (HMPREF9015_RS10125 or HMPREF9015_RS10830) | -
Protein biosynthesis | => Protein biosynthesis | cytoplasm | - | HMPREF9015_RS02930 and HMPREF9015_RS02270 and unknown gene and HMPREF9015_RS02210 and HMPREF9015_RS02245 and HMPREF9015_RS06280 and HMPREF9015_RS02940 and HMPREF9015_RS04685 and HMPREF9015_RS08595 and HMPREF9015_RS00185 and HMPREF9015_RS00910 and HMPREF9015_RS03915 and HMPREF9015_RS02075 and HMPREF9015_RS02215 and HMPREF9015_RS00500 and HMPREF9015_RS02190 and HMPREF9015_RS02090 and HMPREF9015_RS02230 and HMPREF9015_RS05830 and HMPREF9015_RS03445 and HMPREF9015_RS05235 and HMPREF9015_RS02280 and unknown gene and HMPREF9015_RS02205 and HMPREF9015_RS03225 and HMPREF9015_RS05695 and HMPREF9015_RS08300 and HMPREF9015_RS03245 and HMPREF9015_RS05970 and HMPREF9015_RS04025 and HMPREF9015_RS06535 and HMPREF9015_RS03170 and HMPREF9015_RS05965 and HMPREF9015_RS02220 and HMPREF9015_RS09080 and HMPREF9015_RS00725 and HMPREF9015_RS07985 and HMPREF9015_RS00715 and HMPREF9015_RS04065 and HMPREF9015_RS07160 and HMPREF9015_RS02615 and HMPREF9015_RS02060 and HMPREF9015_RS02225 and HMPREF9015_RS04000 and HMPREF9015_RS06525 and HMPREF9015_RS04020 and HMPREF9015_RS04015 and HMPREF9015_RS01045 and HMPREF9015_RS10120 and HMPREF9015_RS02240 and HMPREF9015_RS02255 and HMPREF9015_RS04010 and HMPREF9015_RS03425 and HMPREF9015_RS05835 and HMPREF9015_RS02740 and HMPREF9015_RS08990 and HMPREF9015_RS02200 and HMPREF9015_RS02235 and HMPREF9015_RS05960 and HMPREF9015_RS08885 and HMPREF9015_RS02275 and HMPREF9015_RS05730 and HMPREF9015_RS02250 and HMPREF9015_RS02290 and HMPREF9015_RS02945 and HMPREF9015_RS07980 and HMPREF9015_RS05935 and HMPREF9015_RS05340 and HMPREF9015_RS08755 and HMPREF9015_RS02285 and HMPREF9015_RS02260 and HMPREF9015_RS10130 and HMPREF9015_RS02265 and HMPREF9015_RS04900 and HMPREF9015_RS02195 and HMPREF9015_RS04680 and HMPREF9015_RS09715 | -
RNA transcription | => RNA transcription | cytoplasm | - | unknown gene and HMPREF9015_RS04005 and (HMPREF9015_RS00020 or HMPREF9015_RS05105) and HMPREF9015_RS06005 and HMPREF9015_RS05975 and HMPREF9015_RS00935 and HMPREF9015_RS05985 and HMPREF9015_RS05345 and HMPREF9015_RS01535 and HMPREF9015_RS07130 and unknown genes and HMPREF9015_RS00810 | -
Boundary reactions, cytoplasm, leaves the system: 4-Hydroxy-benzyl alcohol; 5-deoxyribose; Hydroquinone; Biotin.
Boundary reactions, cytoplasm, both ways: 4,5-dihydroxy-2,3-pentanedione; Produced biomass.
Boundary reactions, extracellular, both ways: meso-2,6-Diaminoheptanedioate; Acetate; Acetaldehyde; N-acetyl-D-glucosamine; L-alanine; L-alanyl-L-aspartate; L-alanyl-L-glutamine; L-alanyl-L-glutamate; L-alanylglycine; L-alanyl-L-histidine; L-alanyl-L-leucine; L-alanyl-L-threonine; Arbutin; L-arginine; Arsenobetaine; Biotin; calcium(2+); Cadmium; cellobiose; L-cysteinylglycine; Chloride; Carbon dioxide; Co2+; crotonobetaine; Cu2+; Ethanol; Fe2+; Fe3+; Folate; Formate; D-Fructose; Fumarate; galactitol; D-Glucosamine; gamma-butyrobetaine; D-glucose; L-glutamine; L-glutamate; Glycine; Glycyl-L-asparagine; Glycyl-L-aspartate; glycine betaine; Gly-Cys; Glycyl-L-glutamine; Glycyl-L-glutamate; Glycylleucine; Glycyl-L-methionine; Glycylphenylalanine; Glycylproline; Glycyl-L-tyrosine; proton; Water; Bicarbonate; Hg2+; Hypoxanthine; L-isoleucine; potassium; D-lactate; L-lactate; Lactose; L-leucine; Maltose; D-Mannose; D-Methionine; L-methionine; L-methionyl-L-alanine; L-methionine-R-sulfoxide; L-Methionine Sulfoxide; magnesium; Mn2+; D-Mannitol; Menaquinone 7; Sodium; Ammonium; O2; octadecanoate (n-C18:0); Ornithine; Lead; L-phenylalanine; Protoheme; hydrogenphosphate; (R)-Pantothenate; L-proline; Salicin; D-glucitol; L-serine; Siroheme; sulfate; Spermidine; Succinate; Sucrose; Thiamin; Trehalose; thiosulfate(2-); tetradecanoate (n-C14:0); L-tyrosine; L-valine; Zinc.